Mariniplasma_anaerobium (FreilichLab/Supplementary_methanogenesis): Ubiquinone and other terpenoid-quinone biosynthesis
Organism: Mariniplasma anaerobium
10 reactions and 1 gene.
The model file names no subsystems; reactions are grouped by the subsystem or pathway that their identifiers have in BiGG, VMH, KEGG or MetaCyc, so a group may be only a fragment of its pathway.

1. L-Tyrosine:2-oxoglutarate aminotransferase, EC 2.6.1.1, 2.6.1.5, 2.6.1.57
   L-Tyrosine + 2-Oxoglutarate ⇌ L-Glutamate + p-hydroxyphenylpyruvate  (cytosol_0)
   Genes: fig_6666666_941704_peg_28

2. S adenosyl L methionine 3 all trans octaprenylbenzene 1 2 diol 2 O methyltransferase, EC 2.1.1.222
   S-Adenosyl-L-methionine + 2-Octaprenyl-6-hydroxyphenol → 2-Octaprenyl-6-methoxyphenol + H+ + S-Adenosyl-homocysteine  (cytosol_0)

3. rxn03397_c0, EC 2.1.1.201
   2-Octaprenyl-6-methoxy-1,4-benzoquinone + S-Adenosyl-L-methionine → H+ + 2-Octaprenyl-3-methyl-6-methoxy-1,4-benzoquinone + S-Adenosyl-homocysteine  (cytosol_0)

4. 2 Octaprenyl 3 methyl 6 methoxy 1 4 benzoquinone NADPH2 oxygen oxidoreductase, EC 1.14.13.-
   O2 + 2-Octaprenyl-3-methyl-6-methoxy-1,4-benzoquinone + NADPH → H2O + NADP + 2-Octaprenyl-3-methyl-5-hydroxy-6-methoxy-1,4-benzoquinone  (cytosol_0)

5. 3-demethylubiquinone-9 3-o-methyltransferase, EC 2.1.1.64
   S-Adenosyl-L-methionine + 2-Octaprenyl-3-methyl-5-hydroxy-6-methoxy-1,4-benzoquinone → Ubiquinone-8 + S-Adenosyl-homocysteine  (cytosol_0)

6. 1R 6R 6 hydroxy 2 succinylcyclohexa 2 4 diene 1 carboxylate hydrolyase 2 succinylbenzoate forming, EC 4.2.1.113
   SHCHC → H2O + Succinylbenzoate  (cytosol_0)

7. O-Succinylbenzoate:CoA ligase (AMP-forming), EC 6.2.1.26
   CoA + ATP + H+ + Succinylbenzoate → Succinylbenzoyl-CoA + PPi + AMP  (cytosol_0)

8. all trans octaprenyl diphosphate 4 hydroxybenzoate 3 octaprenyltransferase, EC 2.5.1.-, 2.5.1.39
   Farnesylfarnesylgeraniol + 4-Hydroxybenzoate → 3-Octaprenyl-4-hydroxybenzoate + PPi  (cytosol_0)

9. 3 octaprenyl 4 hydroxybenzoate carboxy lyase, EC 4.1.1.-
   3-Octaprenyl-4-hydroxybenzoate + H+ → CO2 + 2-Octaprenylphenol  (cytosol_0)

10. Chorismate hydroxymutase, EC 5.4.4.2, 5.4.99.6
   Chorismate → Isochorismate  (cytosol_0)